EMBL GEMs Pelobacter acetylenicus DSM 3246: Lysine biosynthesis
Organism: Pelobacter acetylenicus DSM 3246
3 reactions and 1 gene.
The model file names no subsystems; reactions are grouped by the subsystem or pathway that their identifiers have in BiGG, VMH, KEGG or MetaCyc, so a group may be only a fragment of its pathway.

1. L-2,3,4,5-tetrahydrodipicolinate N2-acetyltransferase, EC 2.3.1.89
   Acetyl-CoA + H2O + 2,3,4,5-Tetrahydrodipicolinate => Coenzyme A + N-Acetyl-L-2-amino-6-oxopimelate  (cytosol)
   Genes: WP_072287964.1

2. E N-acetyl-L,L-diaminopimelate aminotransferase, EC 2.6.1.-
   L-Glutamate + N-Acetyl-L-2-amino-6-oxopimelate <=> 2-Oxoglutarate + N6-Acetyl-LL-2,6-diaminoheptanedioate  (cytosol)

3. N-acetyl-L,L-diaminopimelate deacetylase, EC 3.5.1.47
   H2O + N6-Acetyl-LL-2,6-diaminoheptanedioate <=> LL-2,6-Diaminoheptanedioate + Acetate  (cytosol)